Organism: Streptomyces pluripotens. Proteins placed by automatic annotation (unreviewed entries).

Sub-pathway: L-kynurenine from L-tryptophan
Step 1 of 2: tryptophan 2,3-dioxygenase (EC 1.13.11.11). Genes: kynA (LK07_15695, A0A221NZ34), kynA (LK07_32520, A0A221P6Y5)
  L-tryptophan + O2 = N-formyl-L-kynurenine [RHEA:24536]

Pathway: L-tryptophan degradation via kynurenine pathway (amino-acid degradation) in Streptomyces pluripotens.
